EMBL GEMs Sulfurimonas autotrophica DSM 16294: Arginine and proline metabolism
Organism: Sulfurimonas autotrophica DSM 16294
27 reactions and 22 genes.
The model file names no subsystems; reactions are grouped by the subsystem or pathway that their identifiers have in BiGG, VMH, KEGG or MetaCyc, so a group may be only a fragment of its pathway.

- N2-Acetyl-L-ornithine + H2O -> Acetate + Ornithine in the cytosol. Acetylornithine deacetylase (EC 3.5.1.16), encoded by WP_013327551.1.
- Carbamoyl phosphate + Ornithine <-> L-Citrulline + H+ + Phosphate in the cytosol. Ornithine carbamoyltransferase (EC 2.1.3.3), encoded by WP_013326159.1.
- L-Aspartate + ATP + L-Citrulline -> AMP + N(omega)-(L-Arginino)succinate + H+ + Diphosphate in the cytosol. Argininosuccinate synthase (EC 6.3.4.5), encoded by WP_013326524.1 or WP_013326683.1.
- N(omega)-(L-Arginino)succinate <-> L-Arginine + Fumarate in the cytosol. Argininosuccinate lyase (EC 4.3.2.1), encoded by WP_013326717.1.
- L-Arginine + H+ -> Agmatine + CO2 in the cytosol. Arginine decarboxylase (EC 4.1.1.19), encoded by WP_013326901.1.
- 2-Oxoglutarate + Ornithine -> L-Glutamate + L-Glutamate 5-semialdehyde in the cytosol. Ornithine transaminase (EC 2.6.1.13), encoded by WP_013327170.1.
- L-Glutamate 5-semialdehyde -> 1-Pyrroline-5-carboxylate + H+ + H2O in the cytosol. L-glutamate 5-semialdehyde dehydratase (spontaneous), spontaneous (no gene).
- 1-Pyrroline-5-carboxylate + 2 H+ + Nicotinamide adenine dinucleotide phosphate - reduced -> Nicotinamide adenine dinucleotide phosphate + L-Proline in the cytosol. Pyrroline-5-carboxylate reductase (EC 1.5.1.2), encoded by WP_013326621.1.
- 1-Pyrroline-5-carboxylate + 2 H+ + Nicotinamide adenine dinucleotide - reduced -> Nicotinamide adenine dinucleotide + L-Proline in the cytosol. Pyrroline-5-carboxylate reductase(nadh) (EC 1.5.99.8), encoded by WP_013326621.1.
- Acetyl-CoA + L-Glutamate -> N-Acetyl-L-glutamate + Coenzyme A + H+ in the cytosol. N-acetylglutamate synthase (EC 2.3.1.1), encoded by WP_013326382.1 or WP_013326948.1.
- N-Acetyl-L-glutamate + ATP -> N-Acetyl-L-glutamyl 5-phosphate + ADP in the cytosol. Acetylglutamate kinase (EC 2.7.2.8), encoded by WP_013326706.1.
- N-Acetyl-L-glutamate 5-semialdehyde + Nicotinamide adenine dinucleotide phosphate + Phosphate <-> N-Acetyl-L-glutamyl 5-phosphate + H+ + Nicotinamide adenine dinucleotide phosphate - reduced in the cytosol. N-acetyl-g-glutamyl-phosphate reductase (EC 1.2.1.38), encoded by WP_013326427.1.
- N2-Acetyl-L-ornithine + 2-Oxoglutarate <-> N-Acetyl-L-glutamate 5-semialdehyde + L-Glutamate in the cytosol. Acetylornithine transaminase (EC 2.6.1.11), encoded by WP_013327170.1.
- N-Acetyl-L-glutamate 5-semialdehyde + H2O -> Acetate + L-Glutamate 5-semialdehyde in the cytosol. N-acetylornithine deacetylase, encoded by WP_013327551.1.
- ATP + L-Glutamate -> ADP + L-Glutamate 5-phosphate in the cytosol. Glutamate 5-kinase (EC 2.7.2.11), encoded by WP_013326571.1.
- L-Glutamate 5-phosphate + H+ + Nicotinamide adenine dinucleotide phosphate - reduced -> L-Glutamate 5-semialdehyde + Nicotinamide adenine dinucleotide phosphate + Phosphate in the cytosol. Glutamate-5-semialdehyde dehydrogenase (EC 1.2.1.41), encoded by WP_041675145.1.
- S-Adenosyl-L-methionine + H+ -> S-Adenosylmethioninamine + CO2 in the cytosol. Adenosylmethionine decarboxylase (EC 4.1.1.50), no gene assigned.
- S-Adenosylmethioninamine + Putrescine -> 5-Methylthioadenosine + H+ + Spermidine in the cytosol. Spermidine synthase (EC 2.5.1.16), encoded by WP_013327921.1.
- 5-Methylthioadenosine + H2O -> 5-Methylthio-D-ribose + Adenine in the cytosol. Methylthioadenosine nucleosidase (EC 3.2.2.9), encoded by WP_013326593.1.
- ATP + Reduced glutathione + Spermidine -> ADP + Glutathionylspermidine + H+ + Phosphate in the cytosol. Glutathionylspermidine synthetase (EC 6.3.1.8, 6.3.1.9), encoded by WP_013327284.1.
- Glutathionylspermidine + H2O -> Reduced glutathione + Spermidine in the cytosol. Glutathionylspermidine amidase (EC 3.5.1.-, 3.5.1.78), encoded by WP_013327284.1.
- H2O + L-Prolinylglycine -> Glycine + L-Proline in the cytosol. Aminopeptidase (pro-gly), encoded by WP_013327035.1 or WP_013327344.1.
- 2 ATP + L-Glutamine + H2O + Bicarbonate -> 2 ADP + Carbamoyl phosphate + L-Glutamate + 2 H+ + Phosphate in the cytosol. Carbamoyl-phosphate synthase (glutamine-hydrolysing) (EC 6.3.5.5), encoded by WP_013327280.1 and WP_013327762.1.
- 2-Oxoglutarate + Putrescine -> 4-Aminobutanal + L-Glutamate in the cytosol. Putrescine Transaminase (EC 2.6.1.82), no gene assigned.
- 4-Aminobutanal + H2O + Nicotinamide adenine dinucleotide -> 4-Aminobutanoate + 2 H+ + Nicotinamide adenine dinucleotide - reduced in the cytosol. Aminobutyraldehyde dehydrogenase (EC 1.2.1.3), encoded by WP_013327701.1.
- H2O + Nicotinamide adenine dinucleotide + Succinic semialdehyde -> 2 H+ + Nicotinamide adenine dinucleotide - reduced + Succinate in the cytosol. Succinate-semialdehyde dehydrogenase (NAD) (EC 1.2.1.24), encoded by WP_013327701.1.
- H2O + Nicotinamide adenine dinucleotide phosphate + Succinic semialdehyde -> 2 H+ + Nicotinamide adenine dinucleotide phosphate - reduced + Succinate in the cytosol. Succinate-semialdehyde dehydrogenase (NADP) (EC 1.2.1.79), encoded by WP_013327701.1.

Genes: WP_013327701.1, WP_013326706.1, WP_013326382.1, WP_013326948.1, WP_013327551.1, WP_013327170.1, WP_013326427.1, WP_013327035.1, WP_013327344.1, WP_013326901.1, WP_013326717.1, WP_013326524.1, WP_013326683.1, WP_013327280.1, WP_013327762.1, WP_041675145.1, WP_013326571.1, WP_013327284.1, WP_013326593.1, WP_013326159.1, WP_013326621.1, WP_013327921.1